One subsystem of EMBL GEMs Syntrophorhabdus aromaticivorans UI, a genome-scale metabolic model of Syntrophorhabdus aromaticivorans UI: 5 reactions and 2 genes.
The model file names no subsystems; reactions are grouped by the subsystem or pathway that their identifiers have in BiGG, VMH, KEGG or MetaCyc, so a group may be only a fragment of its pathway.

1. Lysine oxygenase, EC 1.13.12.2
   L-Lysine + O2 => CO2 + H+ + H2O + 5-Aminopentanamide  (cytosol)

2. APENTAMAH, EC 3.5.1.30
   H2O + 5-Aminopentanamide => 5-Aminopentanoate + Ammonia  (cytosol)

3. 5-aminopentanoate:2-oxoglutarate aminotransferase, EC 2.6.1.48
   2-Oxoglutarate + 5-Aminopentanoate <=> L-Glutamate + 5-Oxopentanoate  (cytosol)

4. Glutarate-semialdehyde:NAD+ oxidoreductase, EC 1.2.1.20
   H2O + NAD+ + 5-Oxopentanoate => 2 H+ + NADH + Glutarate  (cytosol)
   Genes: WP_028893790.1

5. Glutaryl-CoA synthetase, EC 6.2.1.6
   ATP + CoA + Glutarate => ADP + Phosphate + Glutaryl-CoA  (cytosol)
   Genes: WP_038002138.1

Subsystem: Lysine metabolism